AGORA2 Gabonibacter massiliensis DSM 101039: Beta-alanine metabolism
Organism: Gabonibacter massiliensis DSM 101039
4 reactions and 2 genes.
Reactions are grouped by the subsystem they have in other AGORA2 strains.

1. Aminobutyraldehyde Dehydrogenase, EC 1.2.1.-, 1.2.1.19, 1.2.1.3
   4-Aminobutanal + H2O + NAD+ -> 4-Aminobutanoate + 2 H+ + NADH  (cytoplasm)
   Genes: BN3283_RS04055
   Rhea 19108; KEGG R02549; MetaNetX MNXR95191

2. 4-Aminobutyraldehyde:nad[c]+ oxidoreductase, EC 1.2.1.3
   4-Aminobutanal + H2O + NADP+ <-> 4-Aminobutanoate + 2 H+ + NADPH  (cytoplasm)
   Genes: BN3283_RS04055
   MetaNetX MNXR14923

3. Aspartate 1-Decarboxylase, EC 4.1.1.11, 4.1.1.15
   L-aspartate + H+ -> beta-alanine + CO2  (cytoplasm)
   Genes: BN3283_RS12560
   Rhea 19500; KEGG R00489; MetaNetX MNXR96077

4. Beta-Aminopropion Aldehyde:NAD+ Oxidoreductase
   beta-Aminopropion aldehyde + H2O + NAD+ -> beta-alanine + 2 H+ + NADH  (cytoplasm)
   Genes: BN3283_RS04055
   MetaNetX MNXR95891

Genes: BN3283_RS04055, BN3283_RS12560